Organism: Legionella quinlivanii. Proteins placed by automatic annotation (unreviewed entries).

Member: methylisocitrate lyase (EC 4.1.3.30). Genes: prpB_1 (Lqui_2257, A0A0W0XTV7)
  (2S,3R)-3-hydroxybutane-1,2,3-tricarboxylate = pyruvate + succinate [RHEA:16809]
Member: 2-methylcitrate dehydratase (EC 4.2.1.79). Genes: prpD (Lqui_2255, A0A0W0XT80)
  (2S,3S)-2-methylcitrate = 2-methyl-cis-aconitate + H2O [RHEA:17725]

Pathway: propanoate degradation (organic acid metabolism) in Legionella quinlivanii.
